UDP-α-D-galactose biosynthesis

Organism: Dioscorea rotundata
Source: DrotundataCyc enzyme list, placed on PMN pathways by enzyme name (computationally predicted pathway/genome database)

Steps:
1. UDP-α-D-glucose <=> UDP-α-D-galactose (EC 5.1.3.2; UDPGLUCEPIM-RXN)
   enzyme: UDP-glucose 4-epimerase, encoded by DRNTG_31746, DRNTG_16656, DRNTG_16659, DRNTG_17816, DRNTG_02599, DRNTG_31327

Genes (6): DRNTG_31746, DRNTG_16656, DRNTG_16659, DRNTG_17816, DRNTG_02599, DRNTG_31327

Identifier: PWY-7344
Synonyms: UDP-D-galactose biosynthesis
Pathway class: UDP-sugar Biosynthesis
Linked pathways: UDP-α-D-glucose -> UDP-α-D-glucose biosynthesis I
Evidence in the reference record: experimental

Summary (from the reference record of this pathway):
UDP-α-D-galactose is the activated form of D-galactopyranose. While it is often produced as an intermediate of galactose catabolism (see D-galactose degradation I (Leloir pathway)), this nucleotide sugar is also involved in the production of many types of polysaccharides, glycans, and glycoconjugates in both prokaryotes and eukaryotes. In prokaryotes, UDP-α-D-galactose is a common precursor for O-antigens and S-layer polysaccharides (see superpathway of UDP-glucose-derived O-antigen building blocks biosynthesis), protein glycosylation (see for example protein O-glycosylation (bacterial)) and cell wall polymers (see mycolyl-arabinogalactan-peptidoglycan complex biosynthesis). A few examples for eukaryotic polysaccharides whose biosynthesis requires UDP-α-D-galactose include xyloglucans (xyloglucan biosynthesis), glycolipids (galactolipid biosynthesis I), glycosaminoglycans (glycosaminoglycan-protein linkage region biosynthesis), glycoalkaloids (α-solanine/α-chaconine biosynthesis), fagopyritols (A series fagopyritols biosynthesis) and saponins (soybean saponin I biosynthesis).
